5-phospho-alpha-D-ribose 1-diphosphate biosynthesis in Fervidobacterium pennivorans DSM 9078

Class: Metabolic intermediate biosynthesis. Proteins placed by automatic annotation (unreviewed entries).

Sub-pathway: 5-phospho-alpha-D-ribose 1-diphosphate from D-ribose 5-phosphate (route I)
Step 1 of 1: ribose-phosphate diphosphokinase (EC 2.7.6.1). Genes: prs (Ferpe_0880, H9UBV1)
  D-ribose 5-phosphate + ATP = 5-phospho-alpha-D-ribose 1-diphosphate + AMP + H(+) [RHEA:15609]
